Organism: Olea europaea
Source: MapMan bin assignment (PLAZA 5.0)

Triose-phosphate translocation (2):
Oeu025276.1, Oeu012154.1

Biosynthesis (20):
Oeu002298.1, Oeu002913.1, Oeu007178.1, Oeu012522.2, Oeu018720.1, Oeu019696.1, Oeu023265.1, Oeu029861.1, Oeu031094.1, Oeu035661.1, Oeu039701.1, Oeu040532.1, Oeu044709.1, Oeu049958.2, Oeu051861.1, Oeu052755.2, Oeu056960.1, Oeu058127.3, Oeu060721.2, Oeu063462.1

Translocation (1):
Oeu001581.1

Degradation (45):
Oeu000071.1, Oeu000277.1, Oeu000911.1, Oeu002494.1, Oeu004622.1, Oeu008350.1, Oeu011489.1, Oeu012323.1, Oeu014222.1, Oeu015308.1, Oeu015310.1, Oeu015772.1, Oeu015783.1, Oeu015811.1, Oeu018576.1, Oeu018625.1, Oeu018636.2, Oeu020688.1, Oeu021220.1, Oeu022532.1, Oeu024086.1, Oeu025392.1, Oeu025889.1, Oeu030255.2, Oeu032291.1,
Oeu034451.1, Oeu037647.1, Oeu038483.1, Oeu042256.1, Oeu043221.1, Oeu045001.1, Oeu046125.1, Oeu046268.1, Oeu047406.1, Oeu048323.1, Oeu048326.1, Oeu050198.1, Oeu053822.1, Oeu054695.1, Oeu055909.1, Oeu059810.1, Oeu061299.2, Oeu061790.2, Oeu062405.1, Oeu064079.1

Regulation of partitioning (1):
Oeu051518.1

MapMan bin: Carbohydrate metabolism > sucrose metabolism
Identifier: 3.1
Parent bin: Carbohydrate metabolism
Child terms with annotated genes: Carbohydrate metabolism > sucrose metabolism > triose-phosphate translocation (2); Carbohydrate metabolism > sucrose metabolism > biosynthesis (20); Carbohydrate metabolism > sucrose metabolism > translocation (1); Carbohydrate metabolism > sucrose metabolism > degradation (45); Carbohydrate metabolism > sucrose metabolism > regulation of sucrose/starch partitioning (1)
